L-homocysteine biosynthesis in Novibacillus thermophilus

Class: Amino-acid biosynthesis. Proteins placed by automatic annotation (unreviewed entries).

Sub-pathway: L-homocysteine from S-adenosyl-L-homocysteine
Step 1 of 1: adenosylhomocysteinase (EC 3.13.2.1). Genes: ahcY (B0W44_06630, A0A1U9K614)
  S-adenosyl-L-homocysteine + H2O = L-homocysteine + adenosine [RHEA:21708]
